# Carbohydrate metabolism > starch metabolism > biosynthesis > ISA1-ISA2 isoamylase-type starch debranching complex > component ISA1

Organism: Populus trichocarpa
Source: MapMan bin assignment (PLAZA 5.0)

Genes assigned to this bin (2):
- LOC7485483 (isoamylase 1, chloroplastic)
- LOC7490462 (isoamylase 1, chloroplastic)

Identifier: 3.2.2.6.1
Parent bin: Carbohydrate metabolism > starch metabolism > biosynthesis > ISA1-ISA2 isoamylase-type starch debranching complex
